A KEGG organism pathway
Organism: Deinococcus radiophilus (Prokaryotes > Bacteria > Deinococcota > Deinococcus)
Projected from a reference pathway through KEGG orthologs, so not all of it need apply to this organism.

## Reactions
  beta-Alanine => Pantothenate. ATP + (R)-Pantoate + beta-Alanine <=> AMP + Diphosphate + Pantothenate (R02473, EC 6.3.2.1). Catalysed by pantoate--beta-alanine ligase: panC (LMT64_03745).
  L-Aspartate => beta-Alanine. L-Aspartate <=> beta-Alanine + CO2 (R00489, EC 4.1.1.11). Catalysed by aspartate 1-decarboxylase: LMT64_03295.

The pathway described above: beta-Alanine metabolism - Deinococcus radiophilus
KEGG pathway drd00410
Class: Metabolism > Metabolism of other amino acids
